Glycine biosynthesis in Methanosarcina flavescens

Class: Amino-acid biosynthesis. Proteins placed by automatic annotation (unreviewed entries).

Sub-pathway: glycine from L-serine
Step 1 of 1: glycine hydroxymethyltransferase (EC 2.1.2.1). Genes: glyA (AOB57_011015, A0A660HU48)
  (6R)-5,10-methylene-5,6,7,8-tetrahydrofolate + glycine + H2O = (6S)-5,6,7,8-tetrahydrofolate + L-serine [RHEA:15481]
